L-serine biosynthesis in Fulvivirga imtechensis AK7

Class: Amino-acid biosynthesis. Proteins placed by automatic annotation (unreviewed entries).

Sub-pathway: L-serine from 3-phospho-D-glycerate
Step 1 of 3: phosphoglycerate dehydrogenase (EC 1.1.1.95); 2-oxoglutarate reductase (EC 1.1.1.399). Genes: C900_01327 (L8K2N6)
  (2R)-3-phosphoglycerate + NAD(+) = 3-phosphooxypyruvate + NADH + H(+) [RHEA:12641]
  (R)-2-hydroxyglutarate + NAD(+) = 2-oxoglutarate + NADH + H(+) [RHEA:49612]
Step 2 of 3: phosphoserine transaminase (EC 2.6.1.52). Genes: C900_03771 (L8JSS7), C900_02546 (L8JTC5)
  O-phospho-L-serine + 2-oxoglutarate = 3-phosphooxypyruvate + L-glutamate [RHEA:14329]
  4-(phosphooxy)-L-threonine + 2-oxoglutarate = (R)-3-hydroxy-2-oxo-4-phosphooxybutanoate + L-glutamate [RHEA:16573]
